Lysine metabolism in Clostridium polynesiense MS1
Subsystem of AGORA2 Clostridium polynesiense MS1, a genome-scale metabolic model of Clostridium polynesiense MS1, version 2.01. It holds 7 reactions and 9 genes.

- 2-Oxoglutarate + N6-Acetyl-LL-2,6-diaminoheptanedioate <-> N Acetyl L 2 amino 6 oxopimelate + L-glutamate in the cytosol. Acetyl-L,L-diaminopimelate aminotransferase (EC 2.6.1.-), encoded by TA89_RS06840.
- H2O + N6-Acetyl-LL-2,6-diaminoheptanedioate <-> LL-2,6-Diaminoheptanedioate + Acetate in the cytosol. N-acetyl-L,L-diaminopimelate deacetylase (EC 3.5.1.47), encoded by TA89_RS07460 or TA89_RS03550 or TA89_RS09585.
- meso-2,6-Diaminoheptanedioate + H+ -> CO2 + L-lysine in the cytosol. diaminopimelate decarboxylase (EC 4.1.1.20), encoded by TA89_RS01105.
- L-lysine <-> (3S)-3,6-Diaminohexanoate in the cytosol. Lysine 2,3-aminomutase (EC 5.4.3.2), encoded by TA89_RS15715.
- (3S)-3,6-Diaminohexanoate <-> (3S,5S)-3,5-Diaminocaproate in the cytosol. (3S)-3,6-Diaminohexanoate 5,6-aminomutase (EC 5.4.3.3), encoded by TA89_RS15735 or TA89_RS15730.
- H+ + L-lysine -> 1,5-Diaminopentane + CO2 in the cytosol. lysine decarboxylase (EC 4.1.1.18), encoded by TA89_RS06665.
- L-2-Amino-6-oxopimelate -> H2O + H+ + 2,3,4,5-Tetrahydrodipicolinate in the cytosol. L-2-Amino-6-oxopimelate conversion to 2,3,4,5-Tetrahydrodipicolinate (spontaneous), no gene assigned.

Genes: TA89_RS15735, TA89_RS15730, TA89_RS06840, TA89_RS07460, TA89_RS03550, TA89_RS09585, TA89_RS01105, TA89_RS15715, TA89_RS06665